Triacylglycerol biosynthesis in Planotetraspora kaengkrachanensis

Class: Glycerolipid metabolism. Proteins placed by automatic annotation (unreviewed entries).

Member: diacylglycerol O-acyltransferase (EC 2.3.1.20). Genes: Pka01_36370 (A0A8J3M181), Pka01_46470 (A0A8J3V6A0)
  an acyl-CoA + a 1,2-diacyl-sn-glycerol = a triacyl-sn-glycerol + CoA [RHEA:10868]
